Quorum sensing - Alicyclobacillus fastidiosus
KEGG pathway afas02024
Organism: Alicyclobacillus fastidiosus (Prokaryotes > Bacteria > Bacilli > Alicyclobacillus)
The steps and any description are KEGG's general ones. This genome's genes are matched to them by orthology.
Class: Cellular Processes > Cellular community - prokaryotes

Quorum sensing (QS) is a regulatory system that allows bacteria to share information about cell density and adjust gene expression accordingly. All QS bacteria produce and release chemical signal molecules called autoinducers (AIs) that increase in concentration as a function of cell density. The most commonly studied AIs belong to one of the following three categories: acylated homoserine lactones, also referred to as AI-1, used by Gram-negative bacteria; peptide signals, used by Gram-positive bacteria; and AI-2, used by both Gram-negative and Gram-positive bacteria. QS can be divided into at least 4 steps: production of AIs by the bacterial cell; release of AIs, either actively or passively, into the surrounding environment; recognition of AIs by specific receptors; and leading to changes in gene regulation once they exceed a threshold concentration. The processes controlled by QS include virulence, competence, conjugation, antibiotic production, motility, sporulation, and biofilm formation.

Interactions and regulation (reference wiring, genes placed by orthology):
Key: -> activation, -| inhibition, => induced expression, =| repressed expression, --- binding, -+- dissociation, ..> indirect effect, -/- lost interaction, ... state change.
NZD89_27310 [spo0F] -> spo0A (phosphorylation)

Genes:
hfq (NZD89_17255): RNA chaperone Hfq [K03666]
NZD89_19585: aminodeoxychorismate/anthranilate synthase component II [K01658; EC 4.1.3.27]
NZD89_07605: response regulator transcription factor [K07667]
NZD89_23785: response regulator [K07667]
NZD89_13195: glutamate decarboxylase [K01580; EC 4.1.1.15]
NZD89_16675: glutamate decarboxylase [K01580; EC 4.1.1.15]
NZD89_12260: N-acyl homoserine lactonase family protein [K13075; EC 3.1.1.81]
NZD89_12285: N-acyl homoserine lactonase family protein [K13075; EC 3.1.1.81]
NZD89_22430: long-chain fatty acid--CoA ligase [K01897; EC 6.2.1.3]
ribD (NZD89_05385): bifunctional diaminohydroxyphosphoribosylaminopyrimidine deaminase/5-amino-6-(5-phosphoribosylamino)uracil reductase RibD [K11752; EC 3.5.4.26, 1.1.1.193]
NZD89_24230: response regulator transcription factor [K14983]
NZD89_12345: ABC transporter permease [K15581]
NZD89_12350: ABC transporter permease [K15582]
NZD89_25270: ABC transporter permease [K15582]
NZD89_12355: ABC transporter ATP-binding protein [K15583]
NZD89_19545: ABC transporter ATP-binding protein [K15583]
NZD89_25265: ABC transporter ATP-binding protein [K15583]
NZD89_28760: ABC transporter ATP-binding protein [K15583]
NZD89_28765: ATP-binding cassette domain-containing protein [K10823]
NZD89_04360: ABC transporter substrate-binding protein [K02035]
NZD89_07360: ABC transporter substrate-binding protein [K02035]
NZD89_11825: ABC transporter substrate-binding protein [K02035]
NZD89_07365: ABC transporter permease [K02033]
NZD89_07505: ABC transporter permease [K02033]
NZD89_20990: ABC transporter permease [K02033]
NZD89_24525: ABC transporter permease [K02033]
NZD89_07370: ABC transporter permease [K02034]
NZD89_07500: ABC transporter permease [K02034]
NZD89_20995: ABC transporter permease [K02034]
NZD89_24520: ABC transporter permease [K02034]
NZD89_07485: ABC transporter ATP-binding protein [K02031]
NZD89_21005: ABC transporter ATP-binding protein [K02031]
NZD89_24095: ABC transporter ATP-binding protein [K02031]
NZD89_24515: ABC transporter ATP-binding protein [K02031]
NZD89_07490: dipeptide ABC transporter ATP-binding protein [K02032]
NZD89_12360: ABC transporter ATP-binding protein [K02032]
NZD89_21000: dipeptide ABC transporter ATP-binding protein [K02032]
NZD89_24090: ABC transporter ATP-binding protein [K02032]
NZD89_24510: ABC transporter ATP-binding protein [K02032]
NZD89_25260: ABC transporter ATP-binding protein [K02032]
secD (NZD89_09830): protein translocase subunit SecD [K12257]
secE (NZD89_01720): preprotein translocase subunit SecE [K03073]
secG (NZD89_24995): preprotein translocase subunit SecG [K03075]
secY (NZD89_01895): preprotein translocase subunit SecY [K03076]
secA (NZD89_04200): preprotein translocase subunit SecA [K03070; EC 7.4.2.8]
ftsY (NZD89_18800): signal recognition particle-docking protein FtsY [K03110]
ffh (NZD89_18790): signal recognition particle protein [K03106; EC 3.6.5.4]
NZD89_08745: response regulator transcription factor [K07692]
NZD89_27310: response regulator [K02490]
spo0A (NZD89_13525): sporulation transcription factor Spo0A [K07699]
NZD89_22675: alkaline phosphatase family protein [K01114; EC 3.1.4.3]

Compounds on the reference map, across all species:
Oxygen; Orthophosphate; Sulfate; Succinate semialdehyde; 4-Aminobutanoate; L-Noradrenaline; L-Adrenaline; L-Fucose; N-Butyryl-L-homoserine lactone; N-(3-Oxooctanoyl)homoserine lactone; N-Heptanoylhomoserine lactone; N-(3-Hydroxy-7-cis-tetradecenoyl)homoserine lactone; 2-Heptyl-3-hydroxy-quinolone; AI-2; 3',5'-Cyclic diGMP; CAI-1; N-Acyl-L-homoserine lactone; cis-11-Methyl-2-dodecenoic acid; 2-Heptyl-4(1H)-quinolone; N-(4-Coumaroyl)-L-homoserine lactone; (4S)-4-Hydroxy-5-phosphooxypentane-2,3-dione; N-(3-Hydroxybutanoyl)-L-homoserine lactone; N-Hexanoyl-L-homoserine lactone; N-(3-Oxohexanoyl)-L-homoserine lactone; N-Octanoyl-L-homoserine lactone; N-3-Hydroxyoctanoyl-L-homoserine lactone; N-3-Oxo-dodecanoyl-L-homoserine lactone; cis-2-Dodecenoic acid; AIP-1; CSP; CSP; Blp; SHP2; SHP3; cCF10; iCF10; cAD1; iAD1; ComX pheromone; PhrA pentapeptide; PhrC pentapeptide; PhrE pentapeptide; PhrF pentapeptide; PhrG pentapeptide; PhrH pentapeptide; PhrK pentapeptide; NprX peptide; PapR peptide; AIP-2; AIP-3; AIP-4; AgrD peptide; AgrD1 peptide; GBAP; R-THMF

Related pathways:
Flagellar assembly
